# Cagra.3807s0064 targets

Organism: Capsella grandiflora
Source: PlantRegMap
Method: promoter motif matches that lie in conserved elements or pass the FunTFBS conservation filter

Targets with a functional binding site (FunTFBS) (3):
Cagra.2961s0024 Cagra.1889s0006 Cagra.1226s0096

Targets with a motif in a conserved element (43):
Cagra.0026s0001 Cagra.0053s0015 Cagra.0216s0034 Cagra.0218s0002 Cagra.0259s0015 Cagra.0484s0002 Cagra.0487s0010 Cagra.0534s0047 Cagra.0567s0014 Cagra.0568s0056 Cagra.0690s0038 Cagra.0799s0031 Cagra.0897s0043 Cagra.1131s0027 Cagra.1136s0011 Cagra.1194s0049 Cagra.1365s0056 Cagra.1365s0113 Cagra.1508s0140 Cagra.1517s0044 Cagra.1533s0006 Cagra.1642s0032 Cagra.1642s0106 Cagra.18742s0004 Cagra.1968s0096
Cagra.2197s0024 Cagra.2761s0004 Cagra.3348s0001 Cagra.3359s0002 Cagra.3474s0013 Cagra.3474s0014 Cagra.3756s0007 Cagra.3756s0010 Cagra.3930s0002 Cagra.4031s0017 Cagra.4205s0013 Cagra.4205s0014 Cagra.4243s0010 Cagra.4396s0062 Cagra.5742s0017 Cagra.6321s0001 Cagra.7354s0011 Cagra.7354s0012
